Fe-Mo cofactor biosynthesis in Beggiatoa alba B18LD

Class: Cofactor biosynthesis. Proteins placed by automatic annotation (unreviewed entries).

Other members. Genes: BegalDRAFT_0248 (I3CC27), BegalDRAFT_0792 (I3CDL0), BegalDRAFT_3074 (I3CJV6)
